Organism: Agrobacterium deltaense NCPPB 1641. Proteins placed by automatic annotation (unreviewed entries).

Member: UDP-glucose 4-epimerase (EC 5.1.3.2). Genes: exoB (AGR7A_Cc290126, A0A1S7TP47), galE (AGR7A_Lc10043, A0A1S7TRY7), exoB (AGR7A_Lc100016, A0A1S7TTQ4), exoB (AGR7A_Lc130043, A0A1S7U1T1)
  UDP-alpha-D-glucose = UDP-alpha-D-galactose [RHEA:22168]

Pathway: galactose metabolism (carbohydrate metabolism) in Agrobacterium deltaense NCPPB 1641.
